Organism: Rattus norvegicus (translated from human by orthology)
Evidence: text mining, prediction, high-throughput screens or automatic expansion of pathway diagrams; not curated as such by hand

Text-mined or predicted regulation:
- Transcription factors without a cited paper, each regulates transcription of [this gene product]: A0A8I5ZMQ8, Foxa1, Gata3, Hnf4a, Mitf, Tfap2c [PAZAR, DoRothEA confidence D]

Target: Hsd17b13
Identifier: Q5M875
Protein name: 17-beta-hydroxysteroid dehydrogenase 13